# Lipid metabolism > sphingolipid biosynthesis > glycosylinositol phosphorylceramide (GIPC) biosynthesis

Organism: Oryza sativa ssp. japonica
Source: MapMan bin assignment (PLAZA 5.0)

Lipid metabolism > sphingolipid biosynthesis > glycosylinositol phosphorylceramide (GIPC) biosynthesis > inositol phosphorylceramide synthase (IPCS) (3):
- LOC4338968 (phosphatidylinositol:ceramide inositolphosphotransferase)
- LOC4338297 (phosphatidylinositol:ceramide inositolphosphotransferase)
- LOC4324799 (phosphatidylinositol:ceramide inositolphosphotransferase-like)

Lipid metabolism > sphingolipid biosynthesis > glycosylinositol phosphorylceramide (GIPC) biosynthesis > inositol phosphorylceramide glucuronosyltransferase (IPUT1) (1):
LOC4330028

Lipid metabolism > sphingolipid biosynthesis > glycosylinositol phosphorylceramide (GIPC) biosynthesis > GIPC mannosyltransferase (GMT1) (1):
LOC9267681

Lipid metabolism > sphingolipid biosynthesis > glycosylinositol phosphorylceramide (GIPC) biosynthesis > GIPC N-acetylglucosamine transferase (GINT1) (2):
LOC4333742, LOC4339463

Identifier: 5.4.14
Parent bin: Lipid metabolism > sphingolipid biosynthesis
Child terms with annotated genes: Lipid metabolism > sphingolipid biosynthesis > glycosylinositol phosphorylceramide (GIPC) biosynthesis > inositol phosphorylceramide synthase (IPCS) (3); Lipid metabolism > sphingolipid biosynthesis > glycosylinositol phosphorylceramide (GIPC) biosynthesis > inositol phosphorylceramide glucuronosyltransferase (IPUT1) (1); Lipid metabolism > sphingolipid biosynthesis > glycosylinositol phosphorylceramide (GIPC) biosynthesis > GIPC mannosyltransferase (GMT1) (1); Lipid metabolism > sphingolipid biosynthesis > glycosylinositol phosphorylceramide (GIPC) biosynthesis > GIPC N-acetylglucosamine transferase (GINT1) (2)
